L-proline biosynthesis in Paraburkholderia antibiotica

Class: Amino-acid biosynthesis. Proteins placed by automatic annotation (unreviewed entries).

Sub-pathway: L-glutamate 5-semialdehyde from L-glutamate
Step 1 of 2: glutamate 5-kinase (EC 2.7.2.11). Genes: proB (HHL14_30680, A0A7Y0FGG8)
  L-glutamate + ATP = L-glutamyl 5-phosphate + ADP [RHEA:14877]
Step 2 of 2: glutamate-5-semialdehyde dehydrogenase (EC 1.2.1.41). Genes: proA (HHL14_22780, A0A7X9X8V5)
  L-glutamate 5-semialdehyde + phosphate + NADP(+) = L-glutamyl 5-phosphate + NADPH + H(+) [RHEA:19541]

Sub-pathway: L-proline from L-glutamate 5-semialdehyde
Step 1 of 1: pyrroline-5-carboxylate reductase (EC 1.5.1.2). Genes: proC (HHL14_07615, A0A7X9ZW08)
  L-proline + NADP(+) = (S)-1-pyrroline-5-carboxylate + NADPH + 2 H(+) [RHEA:14109]
  L-proline + NAD(+) = (S)-1-pyrroline-5-carboxylate + NADH + 2 H(+) [RHEA:14105]
